S-adenosyl-L-methionine biosynthesis in Marinobacter salinus

Class: Amino-acid biosynthesis. Proteins placed by automatic annotation (unreviewed entries).

Sub-pathway: S-adenosyl-L-methionine from L-methionine
Step 1 of 1: methionine adenosyltransferase (EC 2.5.1.6). Genes: metK (BKP64_00275, A0A1D9GGS6)
  L-methionine + ATP + H2O = S-adenosyl-L-methionine + phosphate + diphosphate [RHEA:21080]
